Phosphate and sulfur in Cryobacterium arcticum PAMC 27867
Subsystem of EMBL GEMs Cryobacterium arcticum PAMC 27867, a genome-scale metabolic model of Cryobacterium arcticum PAMC 27867. It holds 6 reactions and 1 gene.
The model file names no subsystems; reactions are grouped by the subsystem or pathway that their identifiers have in BiGG, VMH, KEGG or MetaCyc, so a group may be only a fragment of its pathway.

reaction | equation | compartment | EC | gene rule | PMID
FDMO1: FMN dependent monooxygenase  ethanesulfonate | O2 + Ethanesulfonate + Flavin mononucleotide reduced → Acetaldehyde + FMN + H+ + H2O + Sulfite | cytosol | - | WP_066596329.1 | -
FDMO_1: FmnRD dependent monooxygenase  methanesulfonate | Methanesulfonate + O2 + Flavin mononucleotide reduced → Formaldehyde + FMN + H+ + H2O + Sulfite | cytosol | - | WP_066596329.1 | -
FDMO2_1: FMN dependent monooxygenase  butanesulfonate | O2 + Butanesulfonate + Flavin mononucleotide reduced → Butanal + FMN + H+ + H2O + Sulfite | cytosol | - | WP_066596329.1 | -
FDMO3_1: FMN dependent monooxygenase  hexanesulfonate | O2 + Flavin mononucleotide reduced + Hexanesulfonate → FMN + H+ + H2O + Sulfite + Hexanal | cytosol | - | WP_066596329.1 | -
FDMO5_1: FMN dependent monooxygenase  sulfoacetate | O2 + Flavin mononucleotide reduced + Sulfoacetate → FMN + Glyoxylate + H+ + H2O + Sulfite | cytosol | - | WP_066596329.1 | -
FDMO6_1: FMN dependent monooxygenase  isethionate | O2 + Flavin mononucleotide reduced + Isethionate → FMN + Glycolaldehyde + H+ + H2O + Sulfite | cytosol | - | WP_066596329.1 | -